Pyrimidine catabolism in Desulforhopalus singaporensis DSM 12130
Subsystem of EMBL GEMs Desulforhopalus singaporensis DSM 12130, a genome-scale metabolic model of Desulforhopalus singaporensis DSM 12130. It holds 3 reactions and 3 genes.
The model file names no subsystems; reactions are grouped by the subsystem or pathway that their identifiers have in BiGG, VMH, KEGG or MetaCyc, so a group may be only a fragment of its pathway.

1. Dihydropyrimidinase (5,6-dihydrouracil), EC 3.5.2.2
   5,6-dihydrouracil + H2O => H+ + N-Carbamoyl-beta-alanine  (cytosol)
   Genes: WP_092219461.1

2. B-ureidopropionase, EC 3.5.1.6
   2 H+ + H2O + N-Carbamoyl-beta-alanine => Beta-Alanine + CO2 + Ammonium  (cytosol)
   Genes: WP_092226002.1

3. Dihydrouracil dehydrogenase (NADP), EC 1.3.1.2
   5,6-dihydrouracil + NADP+ <=> H+ + NADPH + Uracil  (cytosol)
   Genes: WP_092223128.1

Genes: WP_092219461.1, WP_092223128.1, WP_092226002.1